Menaquinone biosynthesis in Cyprinus carpio

Class: Quinol/quinone metabolism. Proteins placed by automatic annotation (unreviewed entries).

Member: 4-hydroxybenzoate polyprenyltransferase (EC 2.5.1.39). Genes: LOC109050169 (A0A8C1JI53), ubiad1 (A0A8C1PSG8)
  menadiol + (2E,6E,10E)-geranylgeranyl diphosphate = menaquinol-4 + diphosphate [RHEA:74083]
  all-trans-decaprenyl diphosphate + 4-hydroxybenzoate = 4-hydroxy-3-(all-trans-decaprenyl)benzoate + diphosphate [RHEA:44564]
